Organism: Cardamine hirsuta
Source: MapMan bin assignment (PLAZA 5.0)

Genes assigned to this bin (1):
- CARHR041670

MapMan bin: Protein biosynthesis > mRNA quality control > Exon Junction complex (EJC) > core components > component Y14
Identifier: 17.3.1.1.3
Parent bin: Protein biosynthesis > mRNA quality control > Exon Junction complex (EJC) > core components
